Lipid IV(A) biosynthesis in Paracoccus lichenicola

Class: Glycolipid biosynthesis. Proteins placed by automatic annotation (unreviewed entries).

Sub-pathway: lipid IV(A) from (3R)-3-hydroxytetradecanoyl-[acyl-carrier-protein] and UDP-N-acetyl-alpha-D-glucosamine
Step 1 of 6: acyl-[acyl-carrier-protein]--UDP-N-acetylglucosamine O-acyltransferase (EC 2.3.1.129). Genes: lpxA (GIY56_01215, A0A6L6HIC4)
  a (3R)-hydroxyacyl-[ACP] + UDP-N-acetyl-alpha-D-glucosamine = a UDP-3-O-[(3R)-3-hydroxyacyl]-N-acetyl-alpha-D-glucosamine + holo-[ACP] [RHEA:67812]
Step 2 of 6: UDP-3-O-acyl-N-acetylglucosamine deacetylase (EC 3.5.1.108). Genes: lpxC (GIY56_01575, A0A6L6HLM7)
  a UDP-3-O-[(3R)-3-hydroxyacyl]-N-acetyl-alpha-D-glucosamine + H2O = a UDP-3-O-[(3R)-3-hydroxyacyl]-alpha-D-glucosamine + acetate [RHEA:67816]
Step 6 of 6: tetraacyldisaccharide 4'-kinase (EC 2.7.1.130). Genes: lpxK (GIY56_06195, A0A6L6HNL2)
  a lipid A disaccharide + ATP = a lipid IVA + ADP + H(+) [RHEA:67840]
